MapMan bin: Vesicle trafficking > post-Golgi trafficking > target membrane fusion > membrane fusion complexes > Qbc-type SNARE components > SNAP25-group component
Species: Aegilops tauschii
Database: MapMan bin assignment (PLAZA 5.0)
Identifier: 22.3.5.1.3.1
Parent bin: Vesicle trafficking > post-Golgi trafficking > target membrane fusion > membrane fusion complexes > Qbc-type SNARE components

Genes assigned to this bin (4):
AET3Gv20867600, AET2Gv20376100, AET4Gv20620600, AET7Gv20108300
